Organism: Dorcoceras hygrometricum
Source: PlantRegMap
Method: promoter scan with the factor's binding motif, no further support

Genes with the motif in their promoter (186):
F511_39402 F511_20981 F511_46438 F511_36152 F511_19686 F511_07752 F511_27736 F511_22985 F511_20019 F511_31487 F511_24678 F511_44668 F511_44821 F511_28069 F511_23036 F511_35178 F511_30785 F511_28299 F511_07539 F511_01766 F511_18001 F511_01222 F511_02138 F511_06060 F511_35909
F511_29387 F511_00677 F511_15738 F511_03728 F511_35457 F511_39046 F511_09637 F511_26286 F511_14207 F511_09960 F511_16385 F511_22073 F511_42992 F511_21478 F511_11521 F511_39288 F511_35187 F511_37188 F511_12674 F511_04691 F511_39665 F511_10960 F511_42513 F511_42982 F511_28955
F511_27601 F511_41239 F511_30976 F511_30231 F511_33003 F511_01093 F511_01926 F511_19488 F511_28850 F511_30636 F511_36203 F511_26240 F511_19137 F511_01125 F511_24029 F511_02154 F511_36357 F511_26562 F511_14717 F511_24478 F511_00291 F511_24779 F511_06632 F511_00254 F511_28124
F511_37282 F511_12850 F511_41806 F511_16981 F511_08902 F511_08339 F511_27211 F511_26626 F511_27886 F511_42267 F511_38640 F511_37013 F511_10239 F511_02473 F511_39480 F511_42216 F511_43778 F511_12247 F511_15645 F511_28730 F511_12167 F511_12790 F511_13719 F511_12256 F511_35536
F511_21999 F511_17842 F511_09907 F511_35319 F511_34199 F511_00034 F511_03266 F511_12629 F511_14296 F511_34515 F511_35985 F511_11494 F511_33762 F511_39730 F511_45011 F511_03195 F511_17372 F511_46752 F511_25932 F511_00936 F511_23032 F511_37529 F511_09194 F511_05816 F511_36551
F511_31688 F511_13062 F511_46379 F511_36186 F511_05244 F511_38816 F511_37843 F511_06275 F511_23267 F511_04573 F511_02474 F511_17843 F511_28977 F511_30581 F511_15616 F511_15652 F511_36400 F511_33725 F511_42379 F511_20845 F511_43779 F511_26302 F511_29524 F511_41261 F511_10710
F511_36625 F511_33282 F511_37363 F511_08229 F511_28231 F511_04121 F511_34020 F511_31105 F511_43246 F511_40215 F511_14074 F511_27602 F511_39475 F511_01293 F511_05349 F511_19598 F511_04018 F511_02348 F511_21780 F511_03364 F511_31547 F511_04015 F511_41467 F511_39832 F511_00504
F511_13177 F511_11468 F511_36482 F511_16280 F511_27329 F511_04627 F511_01785 F511_14123 F511_42215 F511_37800 F511_45091

Regulon: F511_01603 targets
